3-phenylpropanoate degradation in Mycobacterium bourgelatii

Class: Aromatic compound metabolism. Proteins placed by automatic annotation (unreviewed entries).

Member: 3-(3-hydroxy-phenyl)propanoic acid hydroxylase (EC 1.14.13.127). Genes: mhpA (MBOU_49070, A0A7I9YW48)
  3-(3-hydroxyphenyl)propanoate + NADH + O2 + H(+) = 3-(2,3-dihydroxyphenyl)propanoate + NAD(+) + H2O [RHEA:24785]
  (2E)-3-(3-hydroxyphenyl)prop-2-enoate + NADH + O2 + H(+) = (2E)-3-(2,3-dihydroxyphenyl)prop-2-enoate + NAD(+) + H2O [RHEA:27846]
Member: 3-carboxyethylcatechol 2,3-dioxygenase (EC 1.13.11.16). Genes: mhpB (MBOU_49060, A0A7I9YVY3)
  (2E)-3-(2,3-dihydroxyphenyl)prop-2-enoate + O2 = (2Z,4E,7E)-2-hydroxy-6-oxonona-2,4,7-trienedioate + H(+) [RHEA:25054]
  3-(2,3-dihydroxyphenyl)propanoate + O2 = (2Z,4E)-2-hydroxy-6-oxonona-2,4-dienedioate + H(+) [RHEA:23840]
